One subsystem of EMBL GEMs Hyphomonas polymorpha PS728, a genome-scale metabolic model of Hyphomonas polymorpha PS728: 116 reactions and 45 genes.
The model file names no subsystems; reactions are grouped by the subsystem or pathway that their identifiers have in BiGG, VMH, KEGG or MetaCyc, so a group may be only a fragment of its pathway.

1. 3-oxoacyl-[acyl-carrier-protein] reductase (n-C4:0), EC 1.1.1.100
   Acetoacetyl-ACP + H+ + NADPH ⇌ (3R)-3-Hydroxyacyl-[acyl-carrier protein] + NADP+  (cytosol)
   Genes: WP_035593550.1 or WP_035594398.1 or WP_035596386.1 or WP_035598248.1 or WP_035599290.1

2. 3-hydroxyacyl-[acyl-carrier-protein] dehydratase (n-C4:0), EC 4.2.1.58
   (3R)-3-Hydroxyacyl-[acyl-carrier protein] → But-2-enoyl-[acyl-carrier protein] + H2O  (cytosol)
   Genes: WP_035601136.1

3. Enoyl-[acyl-carrier-protein] reductase (NADH) (n-C4:0), EC 2.3.1.-
   But-2-enoyl-[acyl-carrier protein] + H+ + NADH → Butyryl-ACP (n-C4:0ACP) + NAD+  (cytosol)
   Genes: WP_035593937.1 or WP_084324383.1

4. 3-oxoacyl-[acyl-carrier-protein] synthase (n-C6:0), EC 2.3.1.86
   Butyryl-ACP (n-C4:0ACP) + H+ + Malonyl-[acyl-carrier protein] → 3-Oxohexanoyl-[acyl-carrier protein] + Acyl carrier protein + CO2  (cytosol)
   Genes: WP_035594443.1 or WP_035596378.1 or WP_035601567.1

5. 3-oxoacyl-[acyl-carrier-protein] reductase (n-C6:0), EC 2.3.1.86
   3-Oxohexanoyl-[acyl-carrier protein] + H+ + NADPH ⇌ (R)-3-Hydroxyhexanoyl-[acyl-carrier protein] + NADP+  (cytosol)
   Genes: WP_035593550.1 or WP_035594398.1 or WP_035596386.1 or WP_035598248.1 or WP_035599290.1

6. 3-hydroxyacyl-[acyl-carrier-protein] dehydratase (n-C6:0), EC 4.2.1.59
   (R)-3-Hydroxyhexanoyl-[acyl-carrier protein] → H2O + Trans-Hex-2-enoyl-[acyl-carrier protein]  (cytosol)
   Genes: WP_035601136.1

7. Enoyl-[acyl-carrier-protein] reductase (NADH) (n-C6:0), EC 2.3.1.-
   H+ + NADH + Trans-Hex-2-enoyl-[acyl-carrier protein] → Hexanoyl-ACP (n-C6:0ACP) + NAD+  (cytosol)
   Genes: WP_035593937.1 or WP_084324383.1

8. 3-oxoacyl-[acyl-carrier-protein] synthase (n-C8:0), EC 2.3.1.86
   H+ + Hexanoyl-ACP (n-C6:0ACP) + Malonyl-[acyl-carrier protein] → 3-Oxooctanoyl-[acyl-carrier protein] + Acyl carrier protein + CO2  (cytosol)
   Genes: WP_035594443.1 or WP_035596378.1 or WP_035601567.1

9. 3-oxoacyl-[acyl-carrier-protein] reductase (n-C8:0), EC 2.3.1.86
   3-Oxooctanoyl-[acyl-carrier protein] + H+ + NADPH ⇌ (R)-3-Hydroxyoctanoyl-[acyl-carrier protein] + NADP+  (cytosol)
   Genes: WP_035593550.1 or WP_035594398.1 or WP_035596386.1 or WP_035598248.1 or WP_035599290.1

10. 3-hydroxyacyl-[acyl-carrier-protein] dehydratase (n-C8:0), EC 4.2.1.59
   (R)-3-Hydroxyoctanoyl-[acyl-carrier protein] → H2O + Trans-Oct-2-enoyl-[acyl-carrier protein]  (cytosol)
   Genes: WP_035601136.1

11. Enoyl-[acyl-carrier-protein] reductase (NADH) (n-C8:0), EC 2.3.1.-
   H+ + NADH + Trans-Oct-2-enoyl-[acyl-carrier protein] → NAD+ + Octanoyl-ACP (n-C8:0ACP)  (cytosol)
   Genes: WP_035593937.1 or WP_084324383.1

12. 3-oxoacyl-[acyl-carrier-protein] synthase (n-C10:0), EC 2.3.1.86
   H+ + Malonyl-[acyl-carrier protein] + Octanoyl-ACP (n-C8:0ACP) → 3-Oxodecanoyl-[acyl-carrier protein] + Acyl carrier protein + CO2  (cytosol)
   Genes: WP_035594443.1 or WP_035596378.1 or WP_035601567.1

13. 3-oxoacyl-[acyl-carrier-protein] reductase (n-C10:0), EC 2.3.1.86
   3-Oxodecanoyl-[acyl-carrier protein] + H+ + NADPH ⇌ (R)-3-Hydroxydecanoyl-[acyl-carrier protein] + NADP+  (cytosol)
   Genes: WP_035593550.1 or WP_035594398.1 or WP_035596386.1 or WP_035598248.1 or WP_035599290.1

14. 3-hydroxyacyl-[acyl-carrier-protein] dehydratase (n-C10:0), EC 4.2.1.59
   (R)-3-Hydroxydecanoyl-[acyl-carrier protein] → H2O + Trans-Dec-2-enoyl-[acyl-carrier protein]  (cytosol)
   Genes: WP_035601136.1

15. Enoyl-[acyl-carrier-protein] reductase (NADH) (n-C10:0), EC 2.3.1.-
   H+ + NADH + Trans-Dec-2-enoyl-[acyl-carrier protein] → Decanoyl-ACP (n-C10:0ACP) + NAD+  (cytosol)
   Genes: WP_035593937.1 or WP_084324383.1

16. 3-oxoacyl-[acyl-carrier-protein] synthase (n-C12:0), EC 2.3.1.86
   Decanoyl-ACP (n-C10:0ACP) + H+ + Malonyl-[acyl-carrier protein] → 3-Oxododecanoyl-[acyl-carrier protein] + Acyl carrier protein + CO2  (cytosol)
   Genes: WP_035594443.1 or WP_035596378.1 or WP_035601567.1

17. 3-oxoacyl-[acyl-carrier-protein] reductase (n-C12:0), EC 2.3.1.86
   3-Oxododecanoyl-[acyl-carrier protein] + H+ + NADPH ⇌ (R)-3-Hydroxydodecanoyl-[acyl-carrier protein] + NADP+  (cytosol)
   Genes: WP_035593550.1 or WP_035594398.1 or WP_035596386.1 or WP_035598248.1 or WP_035599290.1

18. 3-hydroxyacyl-[acyl-carrier-protein] dehydratase (n-C12:0), EC 4.2.1.59
   (R)-3-Hydroxydodecanoyl-[acyl-carrier protein] → H2O + Trans-Dodec-2-enoyl-[acyl-carrier protein]  (cytosol)
   Genes: WP_035601136.1

19. Enoyl-[acyl-carrier-protein] reductase (NADH) (n-C12:0), EC 2.3.1.-
   H+ + NADH + Trans-Dodec-2-enoyl-[acyl-carrier protein] → Dodecanoyl-ACP (n-C12:0ACP) + NAD+  (cytosol)
   Genes: WP_035593937.1 or WP_084324383.1

20. 3-oxoacyl-[acyl-carrier-protein] synthase (n-C14:0), EC 2.3.1.86
   Dodecanoyl-ACP (n-C12:0ACP) + H+ + Malonyl-[acyl-carrier protein] → 3-Oxotetradecanoyl-[acyl-carrier protein] + Acyl carrier protein + CO2  (cytosol)
   Genes: WP_035594443.1 or WP_035596378.1 or WP_035601567.1

21. 3-oxoacyl-[acyl-carrier-protein] reductase (n-C14:0), EC 2.3.1.86
   3-Oxotetradecanoyl-[acyl-carrier protein] + H+ + NADPH ⇌ (R)-3-Hydroxytetradecanoyl-[acyl-carrier protein] + NADP+  (cytosol)
   Genes: WP_035593550.1 or WP_035594398.1 or WP_035596386.1 or WP_035598248.1 or WP_035599290.1

22. 3-hydroxyacyl-[acyl-carrier-protein] dehydratase (n-C14:0), EC 4.2.1.59
   (R)-3-Hydroxytetradecanoyl-[acyl-carrier protein] → H2O + Trans-Tetradec-2-enoyl-[acyl-carrier protein]  (cytosol)
   Genes: WP_035601136.1

23. Enoyl-[acyl-carrier-protein] reductase (NADH) (n-C14:0), EC 2.3.1.-
   H+ + NADH + Trans-Tetradec-2-enoyl-[acyl-carrier protein] → Myristoyl-ACP (n-C14:0ACP) + NAD+  (cytosol)
   Genes: WP_035593937.1 or WP_084324383.1

24. 3-oxoacyl-[acyl-carrier-protein] synthase (n-C16:0), EC 2.3.1.86
   H+ + Malonyl-[acyl-carrier protein] + Myristoyl-ACP (n-C14:0ACP) → 3-Oxohexadecanoyl-[acyl-carrier protein] + Acyl carrier protein + CO2  (cytosol)
   Genes: WP_035594443.1 or WP_035596378.1 or WP_035601567.1

25. 3-oxoacyl-[acyl-carrier-protein] reductase (n-C16:0), EC 2.3.1.86
   3-Oxohexadecanoyl-[acyl-carrier protein] + H+ + NADPH ⇌ R-3-hydroxypalmitoyl-[acyl-carrier protein] + NADP+  (cytosol)
   Genes: WP_035593550.1 or WP_035594398.1 or WP_035596386.1 or WP_035598248.1 or WP_035599290.1

26. 3-hydroxyacyl-[acyl-carrier-protein] dehydratase (n-C16:0), EC 4.2.1.59
   R-3-hydroxypalmitoyl-[acyl-carrier protein] → H2O + Trans-Hexadec-2-enoyl-[acyl-carrier protein]  (cytosol)
   Genes: WP_035601136.1

27. Enoyl-[acyl-carrier-protein] reductase (NADH) (n-C16:0), EC 1.3.1.9
   H+ + NADH + Trans-Hexadec-2-enoyl-[acyl-carrier protein] → NAD+ + Palmitoyl-ACP (n-C16:0ACP)  (cytosol)
   Genes: WP_035593937.1 or WP_084324383.1

28. 3-oxoacyl-[acyl-carrier-protein] synthase (n-C18:0), EC 2.3.1.41
   H+ + Malonyl-[acyl-carrier protein] + Palmitoyl-ACP (n-C16:0ACP) → 3-Oxooctadecanoyl-[acyl-carrier protein] + Acyl carrier protein + CO2  (cytosol)
   Genes: WP_035594443.1 or WP_035596378.1 or WP_035601567.1

29. 3-oxoacyl-[acyl-carrier-protein] reductase (n-C18:0), EC 1.1.1.100
   3-Oxooctadecanoyl-[acyl-carrier protein] + H+ + NADPH ⇌ (R)-3-Hydroxyoctadecanoyl-[acyl-carrier protein] + NADP+  (cytosol)
   Genes: WP_035593550.1 or WP_035594398.1 or WP_035596386.1 or WP_035598248.1 or WP_035599290.1

30. 3-hydroxyacyl-[acyl-carrier-protein] dehydratase (n-C18:0), EC 4.2.1.61
   (R)-3-Hydroxyoctadecanoyl-[acyl-carrier protein] → H2O + Trans-octadec-2-enoyl-[acyl-carrier protein]  (cytosol)
   Genes: WP_035601136.1

31. Enoyl-[acyl-carrier-protein] reductase (NADH) (n-C18:0), EC 1.3.1.9
   H+ + NADH + Trans-octadec-2-enoyl-[acyl-carrier protein] → NAD+ + Octadecanoyl-ACP (n-C18:0ACP)  (cytosol)
   Genes: WP_035593937.1 or WP_084324383.1

32. Enoyl-[acyl-carrier-protein] reductase (NADPH) (n-C18:0), EC 1.3.1.10
   H+ + NADPH + Trans-octadec-2-enoyl-[acyl-carrier protein] → NADP+ + Octadecanoyl-ACP (n-C18:0ACP)  (cytosol)
   Genes: WP_084324383.1

33. Acyl-[acyl-carrier-protein] synthetase (n-C14:0), EC 6.2.1.20
   Acyl carrier protein + ATP + Tetradecanoate (n-C14:0) → AMP + Myristoyl-ACP (n-C14:0ACP) + Diphosphate  (cytosol)
   Genes: WP_051612459.1 or (WP_035596381.1 and WP_051612459.1)

34. Acyl-[acyl-carrier-protein] synthetase  (n-C14:1), EC 6.2.1.20
   Acyl carrier protein + ATP + Tetradecenoate (n-C14:1) → AMP + Diphosphate + Cis-tetradec-7-enoyl-[acyl-carrier protein] (n-C14:1)  (cytosol)
   Genes: WP_051612459.1 or (WP_035596381.1 and WP_051612459.1)

35. 3-oxoacyl-[acyl-carrier-protein] synthase (n-C16:1), EC 2.3.1.41
   H+ + Malonyl-[acyl-carrier protein] + Cis-tetradec-7-enoyl-[acyl-carrier protein] (n-C14:1) → 3-oxo-cis-palm-9-eoyl-[acyl-carrier protein] + Acyl carrier protein + CO2  (cytosol)
   Genes: WP_035594443.1 or WP_035596378.1 or WP_035601567.1

36. 3-oxoacyl-[acyl-carrier-protein] reductase (n-C16:1), EC 1.1.1.100
   3-oxo-cis-palm-9-eoyl-[acyl-carrier protein] + H+ + NADPH → (R)-3-hydroxy-cis-palm-9-eoyl-[acyl-carrier protein] + NADP+  (cytosol)
   Genes: WP_035593550.1 or WP_035594398.1 or WP_035596386.1 or WP_035598248.1 or WP_035599290.1

37. 3-hydroxyacyl-[acyl-carrier-protein] dehydratase (n-C16:1), EC 4.2.1.61
   (R)-3-hydroxy-cis-palm-9-eoyl-[acyl-carrier protein] → H2O + Trans-3-cis-9-palmitoleoyl-[acyl-carrier protein]  (cytosol)
   Genes: WP_035601136.1

38. Enoyl-[acyl-carrier-protein] reductase (NADH) (n-C16:1), EC 1.3.1.9
   H+ + NADH + Trans-3-cis-9-palmitoleoyl-[acyl-carrier protein] → Cis-hexadec-9-enoyl-[acyl-carrier protein] (n-C16:1) + NAD+  (cytosol)
   Genes: WP_035593937.1 or WP_084324383.1

39. 3-oxoacyl-[acyl-carrier-protein] synthase (n-C18:1), EC 2.3.1.179
   H+ + Cis-hexadec-9-enoyl-[acyl-carrier protein] (n-C16:1) + Malonyl-[acyl-carrier protein] → 3-oxo-cis-vacc-11-enoyl-[acyl-carrier protein] + Acyl carrier protein + CO2  (cytosol)
   Genes: WP_035594443.1 or WP_035596378.1 or WP_035601567.1

40. 3-oxoacyl-[acyl-carrier-protein] reductase (n-C18:1), EC 1.1.1.100
   3-oxo-cis-vacc-11-enoyl-[acyl-carrier protein] + H+ + NADPH → (R)-3-hydroxy-cis-vacc-11-enoyl-[acyl-carrier protein] + NADP+  (cytosol)
   Genes: WP_035593550.1 or WP_035594398.1 or WP_035596386.1 or WP_035598248.1 or WP_035599290.1

41. 3-hydroxyacyl-[acyl-carrier-protein] dehydratase (n-C18:1), EC 4.2.1.61
   (R)-3-hydroxy-cis-vacc-11-enoyl-[acyl-carrier protein] → H2O + Trans-3-cis-11-vacceoyl-[acyl-carrier protein]  (cytosol)
   Genes: WP_035601136.1

42. Enoyl-[acyl-carrier-protein] reductase (NADH) (n-C18:1), EC 1.3.1.9
   H+ + NADH + Trans-3-cis-11-vacceoyl-[acyl-carrier protein] → NAD+ + Cis-octadec-11-enoyl-[acyl-carrier protein] (n-C18:1)  (cytosol)
   Genes: WP_035593937.1 or WP_084324383.1

43. Enoyl-[acyl-carrier-protein] reductase (NADPH) (n-C18:1), EC 1.3.1.10
   H+ + NADPH + Trans-3-cis-11-vacceoyl-[acyl-carrier protein] → NADP+ + Cis-octadec-11-enoyl-[acyl-carrier protein] (n-C18:1)  (cytosol)
   Genes: WP_084324383.1

44. Acyl-[acyl-carrier-protein] synthetase  (n-C16:0), EC 6.2.1.20
   Acyl carrier protein + ATP + Hexadecanoate (n-C16:0) → AMP + Palmitoyl-ACP (n-C16:0ACP) + Diphosphate  (cytosol)
   Genes: WP_051612459.1 or (WP_035596381.1 and WP_051612459.1)

45. Acyl-[acyl-carrier-protein] synthetase  (n-C16:1)
   Acyl carrier protein + ATP + Hexadecenoate (n-C16:1) → AMP + Cis-hexadec-9-enoyl-[acyl-carrier protein] (n-C16:1) + Diphosphate  (cytosol)
   Genes: WP_051612459.1 or (WP_035596381.1 and WP_051612459.1)

46. Acyl-[acyl-carrier-protein] synthetase  (n-C18:1)
   Acyl carrier protein + ATP + Octadecenoate (n-C18:1) → AMP + Cis-octadec-11-enoyl-[acyl-carrier protein] (n-C18:1) + Diphosphate  (cytosol)
   Genes: WP_051612459.1 or (WP_035596381.1 and WP_051612459.1)

47. Acyl-[acyl-carrier-protein] synthetase  (n-C18:0), EC 6.2.1.20
   Acyl carrier protein + ATP + Octadecanoate (n-C18:0) → AMP + Octadecanoyl-ACP (n-C18:0ACP) + Diphosphate  (cytosol)
   Genes: WP_035596381.1 and WP_051612459.1

48. Acyl-[acyl-carrier-protein] synthetase  (n-C12:0), EC 6.2.1.
   Acyl carrier protein + ATP + Dodecanoate (n-C12:0) → AMP + Dodecanoyl-ACP (n-C12:0ACP) + Diphosphate  (cytosol)
   Genes: WP_035596381.1 and WP_051612459.1

49. Acyl-[acyl-carrier-protein] synthetase  (n-C10:0), EC 6.2.1.20
   Acyl carrier protein + ATP + Decanoate (n-C10:0) → AMP + Decanoyl-ACP (n-C10:0ACP) + Diphosphate  (cytosol)
   Genes: WP_035596381.1 and WP_051612459.1

50. Acyl-[acyl-carrier-protein] synthetase  (n-C8:0), EC 6.2.1.
   Acyl carrier protein + ATP + Octanoate (n-C8:0) → AMP + Octanoyl-ACP (n-C8:0ACP) + Diphosphate  (cytosol)
   Genes: WP_035596381.1 and WP_051612459.1

51. Enoyl-[acyl-carrier-protein] reductase (NADPH) (n-C16:1), EC 1.3.1.10
   H+ + NADPH + Trans-3-cis-9-palmitoleoyl-[acyl-carrier protein] → Cis-hexadec-9-enoyl-[acyl-carrier protein] (n-C16:1) + NADP+  (cytosol)
   Genes: WP_084324383.1

52. Enoyl-[acyl-carrier-protein] reductase (NADPH) (n-C16:0), EC 1.3.1.10
   H+ + NADPH + Trans-Hexadec-2-enoyl-[acyl-carrier protein] → NADP+ + Palmitoyl-ACP (n-C16:0ACP)  (cytosol)
   Genes: WP_084324383.1

53. Enoyl-[acyl-carrier-protein] reductase (NADPH) (n-C14:0), EC 2.3.1.86
   H+ + NADPH + Trans-Tetradec-2-enoyl-[acyl-carrier protein] → Myristoyl-ACP (n-C14:0ACP) + NADP+  (cytosol)
   Genes: WP_084324383.1

54. Enoyl-[acyl-carrier-protein] reductase (NADPH) (n-C12:0), EC 2.3.1.86
   H+ + NADPH + Trans-Dodec-2-enoyl-[acyl-carrier protein] → Dodecanoyl-ACP (n-C12:0ACP) + NADP+  (cytosol)
   Genes: WP_084324383.1

55. Enoyl-[acyl-carrier-protein] reductase (NADPH) (n-C10:0), EC 2.3.1.86
   H+ + NADPH + Trans-Dec-2-enoyl-[acyl-carrier protein] → Decanoyl-ACP (n-C10:0ACP) + NADP+  (cytosol)
   Genes: WP_084324383.1

56. Trans-2-decenoyl-ACP isomerase
   Trans-Dec-2-enoyl-[acyl-carrier protein] ⇌ Cis-dec-3-enoyl-[acyl-carrier protein] (n-C10:1)  (cytosol)
   Genes: WP_035601136.1

57. 3-oxoacyl-[acyl-carrier-protein] synthase (n-C12:1), EC 2.3.1.41
   Cis-dec-3-enoyl-[acyl-carrier protein] (n-C10:1) + H+ + Malonyl-[acyl-carrier protein] → 3-oxo-cis-dodec-5-enoyl-[acyl-carrier protein] + Acyl carrier protein + CO2  (cytosol)
   Genes: WP_035594443.1 or WP_035596378.1 or WP_035601567.1

58. 3-oxoacyl-[acyl-carrier-protein] reductase (n-C12:1), EC 1.1.1.100
   3-oxo-cis-dodec-5-enoyl-[acyl-carrier protein] + H+ + NADPH → (R)-3-hydroxy-cis-dodec-5-enoyl-[acyl-carrier protein] + NADP+  (cytosol)
   Genes: WP_035593550.1 or WP_035594398.1 or WP_035596386.1 or WP_035598248.1 or WP_035599290.1

59. 3-hydroxyacyl-[acyl-carrier-protein] dehydratase (n-C12:1), EC 4.2.1.61
   (R)-3-hydroxy-cis-dodec-5-enoyl-[acyl-carrier protein] → H2O + Trans-3-cis-5-dodecenoyl-[acyl-carrier protein]  (cytosol)
   Genes: WP_035601136.1

60. Enoyl-[acyl-carrier-protein] reductase (NADH) (n-C12:1), EC 1.3.1.9
   H+ + NADH + Trans-3-cis-5-dodecenoyl-[acyl-carrier protein] → Cis-dodec-5-enoyl-[acyl-carrier protein] (n-C12:1) + NAD+  (cytosol)
   Genes: WP_035593937.1 or WP_084324383.1

61. 3-oxoacyl-[acyl-carrier-protein] synthase (n-C14:1), EC 2.3.1.41
   Cis-dodec-5-enoyl-[acyl-carrier protein] (n-C12:1) + H+ + Malonyl-[acyl-carrier protein] → 3-oxo-cis-myristol-7-eoyl-[acyl-carrier protein] + Acyl carrier protein + CO2  (cytosol)
   Genes: WP_035594443.1 or WP_035596378.1 or WP_035601567.1

62. 3-oxoacyl-[acyl-carrier-protein] reductase (n-C14:1), EC 1.1.1.100
   3-oxo-cis-myristol-7-eoyl-[acyl-carrier protein] + H+ + NADPH → (R)-3-hydroxy-cis-myristol-7-eoyl-[acyl-carrier protein] + NADP+  (cytosol)
   Genes: WP_035593550.1 or WP_035594398.1 or WP_035596386.1 or WP_035598248.1 or WP_035599290.1

63. 3-hydroxyacyl-[acyl-carrier-protein] dehydratase (n-C14:1), EC 4.2.1.61
   (R)-3-hydroxy-cis-myristol-7-eoyl-[acyl-carrier protein] → H2O + Trans-3-cis-7-myristoleoyl-[acyl-carrier protein]  (cytosol)
   Genes: WP_035601136.1

64. Enoyl-[acyl-carrier-protein] reductase (NADH) (n-C14:1), EC 1.3.1.9
   H+ + NADH + Trans-3-cis-7-myristoleoyl-[acyl-carrier protein] → NAD+ + Cis-tetradec-7-enoyl-[acyl-carrier protein] (n-C14:1)  (cytosol)
   Genes: WP_035593937.1 or WP_084324383.1

65. Enoyl-[acyl-carrier-protein] reductase (NADPH) (n-C14:1), EC 1.3.1.10
   H+ + NADPH + Trans-3-cis-7-myristoleoyl-[acyl-carrier protein] → NADP+ + Cis-tetradec-7-enoyl-[acyl-carrier protein] (n-C14:1)  (cytosol)
   Genes: WP_084324383.1

66. Enoyl-[acyl-carrier-protein] reductase (NADPH) (n-C12:1), EC 1.3.1.10
   H+ + NADPH + Trans-3-cis-5-dodecenoyl-[acyl-carrier protein] → Cis-dodec-5-enoyl-[acyl-carrier protein] (n-C12:1) + NADP+  (cytosol)
   Genes: WP_084324383.1

67. Enoyl-[acyl-carrier-protein] reductase (NADPH) (n-C8:0), EC 2.3.1.86
   H+ + NADPH + Trans-Oct-2-enoyl-[acyl-carrier protein] → NADP+ + Octanoyl-ACP (n-C8:0ACP)  (cytosol)
   Genes: WP_084324383.1

68. Enoyl-[acyl-carrier-protein] reductase (NADPH) (n-C6:0), EC 2.3.1.86
   H+ + NADPH + Trans-Hex-2-enoyl-[acyl-carrier protein] → Hexanoyl-ACP (n-C6:0ACP) + NADP+  (cytosol)
   Genes: WP_084324383.1

69. Enoyl-[acyl-carrier-protein] reductase (NADPH) (n-C4:0), EC 2.3.1.86
   But-2-enoyl-[acyl-carrier protein] + H+ + NADPH → Butyryl-ACP (n-C4:0ACP) + NADP+  (cytosol)
   Genes: WP_084324383.1

70. D-alanine-D-alanine ligase (reversible), EC 6.3.2.4
   2 D-Alanine + ATP ⇌ ADP + D-Alanyl-D-alanine + H+ + Phosphate  (cytosol)
   Genes: WP_035599192.1

71. UDP-N-acetylmuramoyl-L-alanyl-D-glutamyl-meso-2,6-diaminopimeloyl-D-alanyl-D-alanine synthetase, EC 6.3.2.10
   D-Alanyl-D-alanine + ATP + UDP-N-acetylmuramoyl-L-alanyl-D-gamma-glutamyl-meso-2,6-diaminopimelate → ADP + H+ + Phosphate + UDP-N-acetylmuramoyl-L-alanyl-D-glutamyl-meso-2,6-diaminopimeloyl-D-alanyl-D-alanine  (cytosol)
   Genes: WP_035600285.1

72. Phospho-N-acetylmuramoyl-pentapeptide-transferase (meso-2,6-diaminopimelate), EC 2.7.8.13
   Undecaprenyl phosphate + UDP-N-acetylmuramoyl-L-alanyl-D-glutamyl-meso-2,6-diaminopimeloyl-D-alanyl-D-alanine → Undecaprenyl-diphospho-N-acetylmuramoyl-L-alanyl-D-glutamyl-meso-2,6-diaminopimeloyl-D-alanyl-D-alanine + UMP  (cytosol)
   Genes: WP_035593247.1 or WP_035600281.1

73. UDP-N-acetylglucosamine-N-acetylmuramyl-(pentapeptide)pyrophosphoryl-undecaprenol N-acetylglucosamine transferase, EC 2.4.1.227
   UDP-N-acetyl-D-glucosamine + Undecaprenyl-diphospho-N-acetylmuramoyl-L-alanyl-D-glutamyl-meso-2,6-diaminopimeloyl-D-alanyl-D-alanine → H+ + Undecaprenyl-diphospho-N-acetylmuramoyl-(N-acetylglucosamine)-L-ala-D-glu-meso-2,6-diaminopimeloyl-D-ala-D-ala + UDP  (cytosol)
   Genes: WP_035600277.1

74. Ethanolamine ammonia-lyase, EC 4.3.1.7
   Ethanolamine → Acetaldehyde + Ammonium  (cytosol)

75. Fatty-acid-CoA ligase (decanoate transport via vectoral Co-A coupling)
   ATP [cytosol] + CoA [cytosol] + Decanoate (n-C10:0) [periplasm] + H+ [periplasm] → AMP [cytosol] + Decanoyl-CoA (n-C10:0CoA) [cytosol] + H+ [cytosol] + Diphosphate [cytosol]
   Genes: WP_035593537.1 or WP_035594687.1 or WP_035595423.1 or WP_035595946.1 or WP_035601151.1 or WP_051612850.1

76. Fatty-acid-CoA thioesterase (decanoate), EC 3.1.2.2
   Decanoyl-CoA (n-C10:0CoA) + H2O → CoA + Decanoate (n-C10:0) + H+  (cytosol)
   Genes: WP_035602563.1

77. Fatty-acid-CoA ligase (dodecanoate transport via vectoral Co-A coupling)
   ATP [cytosol] + CoA [cytosol] + Dodecanoate (n-C12:0) [periplasm] + H+ [periplasm] → AMP [cytosol] + Dodecanoyl-CoA (n-C12:0CoA) [cytosol] + H+ [cytosol] + Diphosphate [cytosol]
   Genes: WP_035593537.1 or WP_035594687.1 or WP_035595423.1 or WP_035595946.1 or WP_035601151.1 or WP_051612850.1

78. Fatty-acid-CoA thioesterase (dodecanoate), EC 3.1.2.2
   Dodecanoyl-CoA (n-C12:0CoA) + H2O → CoA + Dodecanoate (n-C12:0) + H+  (cytosol)
   Genes: WP_035602563.1

79. Fatty-acid-CoA ligase (tetradecanoate transport via vectoral Co-A coupling)
   ATP [cytosol] + CoA [cytosol] + H+ [periplasm] + Tetradecanoate (n-C14:0) [periplasm] → AMP [cytosol] + H+ [cytosol] + Diphosphate [cytosol] + Tetradecanoyl-CoA (n-C14:0CoA) [cytosol]
   Genes: WP_035593537.1 or WP_035594687.1 or WP_035595423.1 or WP_035595946.1 or WP_035601151.1 or WP_051612850.1

80. Fatty-acid-CoA thioesterase (tetradecanoate), EC 3.1.2.2
   H2O + Tetradecanoyl-CoA (n-C14:0CoA) → CoA + H+ + Tetradecanoate (n-C14:0)  (cytosol)
   Genes: WP_035602563.1

81. Fatty-acid-CoA ligase (tetradecenoate transport via vectoral Co-A coupling)
   ATP [cytosol] + CoA [cytosol] + H+ [periplasm] + Tetradecenoate (n-C14:1) [periplasm] → AMP [cytosol] + H+ [cytosol] + Diphosphate [cytosol] + Tetradecenoyl-CoA (n-C14:1CoA) [cytosol]
   Genes: WP_035593537.1 or WP_035594687.1 or WP_035595946.1 or WP_035601151.1 or WP_051612850.1

82. Fatty-acid-CoA thioesterase (tetradecenoate)
   H2O + Tetradecenoyl-CoA (n-C14:1CoA) → CoA + H+ + Tetradecenoate (n-C14:1)  (cytosol)
   Genes: WP_035602563.1

83. Fatty-acid-CoA ligase (hexadecanoate transport via vectoral Co-A coupling)
   ATP [cytosol] + CoA [cytosol] + H+ [periplasm] + Hexadecanoate (n-C16:0) [periplasm] → AMP [cytosol] + H+ [cytosol] + Palmitoyl-CoA (n-C16:0CoA) [cytosol] + Diphosphate [cytosol]
   Genes: WP_035593537.1 or WP_035594687.1 or WP_035595423.1 or WP_035595946.1 or WP_035601151.1 or WP_051612850.1

84. Fatty-acid-CoA thioesterase (hexadecanoate), EC 3.1.2.22
   H2O + Palmitoyl-CoA (n-C16:0CoA) → CoA + H+ + Hexadecanoate (n-C16:0)  (cytosol)
   Genes: WP_035602563.1

85. Fatty-acid-CoA ligase (hexadecenoate transport via vectoral Co-A coupling)
   ATP [cytosol] + CoA [cytosol] + H+ [periplasm] + Hexadecenoate (n-C16:1) [periplasm] → AMP [cytosol] + H+ [cytosol] + Hexadecenoyl-CoA (n-C16:1CoA) [cytosol] + Diphosphate [cytosol]
   Genes: WP_035593537.1 or WP_035594687.1 or WP_035595946.1 or WP_035601151.1 or WP_051612850.1

86. Fatty-acid-CoA thioesterase (hexadecenoate)
   H2O + Hexadecenoyl-CoA (n-C16:1CoA) → CoA + H+ + Hexadecenoate (n-C16:1)  (cytosol)
   Genes: WP_035602563.1

87. Fatty-acid-CoA ligase (octadecanoate transport via vectoral Co-A coupling)
   ATP [cytosol] + CoA [cytosol] + H+ [periplasm] + Octadecanoate (n-C18:0) [periplasm] → AMP [cytosol] + H+ [cytosol] + Diphosphate [cytosol] + Stearoyl-CoA (n-C18:0CoA) [cytosol]
   Genes: WP_035593537.1 or WP_035594687.1 or WP_035595946.1 or WP_035601151.1 or WP_051612850.1

88. Fatty-acid-CoA thioesterase (octadecanoate), EC 3.1.2.2
   H2O + Stearoyl-CoA (n-C18:0CoA) → CoA + H+ + Octadecanoate (n-C18:0)  (cytosol)
   Genes: WP_035602563.1

89. Fatty-acid-CoA ligase (octadecenoate transport via vectoral Co-A coupling)
   ATP [cytosol] + CoA [cytosol] + H+ [periplasm] + Octadecenoate (n-C18:1) [periplasm] → AMP [cytosol] + H+ [cytosol] + Octadecenoyl-CoA (n-C18:1CoA) [cytosol] + Diphosphate [cytosol]
   Genes: WP_035593537.1 or WP_035594687.1 or WP_035595946.1 or WP_035601151.1 or WP_051612850.1

90. Fatty-acid-CoA thioesterase (octadecenoate)
   H2O + Octadecenoyl-CoA (n-C18:1CoA) → CoA + H+ + Octadecenoate (n-C18:1)  (cytosol)
   Genes: WP_035602563.1

91. Fatty-acid-CoA ligase (hexanoate transport via vectoral Co-A coupling)
   ATP [cytosol] + CoA [cytosol] + H+ [periplasm] + Hexanoate (n-C6:0) [periplasm] → AMP [cytosol] + H+ [cytosol] + Hexanoyl-CoA (n-C6:0CoA) [cytosol] + Diphosphate [cytosol]
   Genes: WP_035593537.1 or WP_035594687.1 or WP_035595423.1 or WP_035595946.1 or WP_035601151.1 or WP_051612850.1

92. Fatty-acid-CoA thioesterase (hexanoate)
   H2O + Hexanoyl-CoA (n-C6:0CoA) → CoA + H+ + Hexanoate (n-C6:0)  (cytosol)
   Genes: WP_035602563.1

93. Fatty-acid-CoA ligase (octanoate transport via vectoral Co-A coupling)
   ATP [cytosol] + CoA [cytosol] + H+ [periplasm] + Octanoate (n-C8:0) [periplasm] → AMP [cytosol] + H+ [cytosol] + Octanoyl-CoA (n-C8:0CoA) [cytosol] + Diphosphate [cytosol]
   Genes: WP_035593537.1 or WP_035594687.1 or WP_035595423.1 or WP_035595946.1 or WP_035601151.1 or WP_051612850.1

94. Fatty-acid-CoA thioesterase (octanoate)
   H2O + Octanoyl-CoA (n-C8:0CoA) → CoA + H+ + Octanoate (n-C8:0)  (cytosol)
   Genes: WP_035602563.1

95. Glucosamine-1-phosphate N-acetyltransferase, EC 2.3.1.157
   Acetyl-CoA + D-Glucosamine 1-phosphate → N-Acetyl-D-glucosamine 1-phosphate + CoA + H+  (cytosol)
   Genes: WP_035593308.1 or WP_035595704.1

96. UDP-N-acetylglucosamine diphosphorylase, EC 2.7.7.23
   N-Acetyl-D-glucosamine 1-phosphate + H+ + UTP → Diphosphate + UDP-N-acetyl-D-glucosamine  (cytosol)
   Genes: WP_035593308.1 or WP_035595704.1

97. UDP-N-acetylglucosamine 1-carboxyvinyltransferase, EC 2.5.1.7
   Phosphoenolpyruvate + UDP-N-acetyl-D-glucosamine → Phosphate + UDP-N-acetyl-3-O-(1-carboxyvinyl)-D-glucosamine  (cytosol)
   Genes: WP_035596998.1

98. UDP-N-acetylenolpyruvoylglucosamine reductase, EC 1.3.1.98
   H+ + NADPH + UDP-N-acetyl-3-O-(1-carboxyvinyl)-D-glucosamine → NADP+ + UDP-N-acetylmuramate  (cytosol)
   Genes: WP_035593759.1

99. UDP-N-acetylmuramoyl-L-alanine synthetase, EC 6.3.2.8
   L-Alanine + ATP + UDP-N-acetylmuramate → ADP + H+ + Phosphate + UDP-N-acetylmuramoyl-L-alanine  (cytosol)
   Genes: WP_035600274.1

100. UDP-N-acetylmuramoyl-L-alanyl-D-glutamate synthetase, EC 6.3.2.9
   ATP + D-Glutamate + UDP-N-acetylmuramoyl-L-alanine → ADP + H+ + Phosphate + UDP-N-acetylmuramoyl-L-alanyl-D-glutamate  (cytosol)
   Genes: WP_035600279.1

101. UDP-N-acetylmuramoyl-L-alanyl-D-glutamyl-meso-2,6-diaminopimelate synthetase, EC 6.3.2.13
   Meso-2,6-Diaminoheptanedioate + ATP + UDP-N-acetylmuramoyl-L-alanyl-D-glutamate → ADP + H+ + Phosphate + UDP-N-acetylmuramoyl-L-alanyl-D-gamma-glutamyl-meso-2,6-diaminopimelate  (cytosol)
   Genes: WP_035600287.1

102. UTP-glucose-1-phosphate uridylyltransferase (irreversible), EC 2.7.7.9
   D-Glucose 1-phosphate + H+ + UTP → Diphosphate + UDPglucose  (cytosol)
   Genes: WP_035594411.1

103. UDPglucose 6-dehydrogenase, EC 1.1.1.22
   H2O + 2 NAD+ + UDPglucose → 3 H+ + 2 NADH + UDP-D-glucuronate  (cytosol)
   Genes: WP_035602881.1

104. Glutamine-fructose-6-phosphate transaminase, EC 2.6.1.16
   D-Fructose 6-phosphate + L-Glutamine → D-Glucosamine 6-phosphate + L-Glutamate  (cytosol)
   Genes: WP_035593447.1

105. Phosphoglucosamine mutase, EC 5.4.2.10
   D-Glucosamine 1-phosphate ⇌ D-Glucosamine 6-phosphate  (cytosol)
   Genes: WP_035597879.1 or WP_035602724.1

106. Glutamate racemase, EC 5.1.1.3
   D-Glutamate ⇌ L-Glutamate  (cytosol)
   Genes: WP_035600228.1

107. Murein D,D-carboxypeptidase (murein5px4p) (periplasm), EC 3.4.16.4
   H2O + Two disacharide linked murein units, pentapeptide crosslinked tetrapeptide (A2pm->D-ala) (middle of chain) → D-Alanine + Two disacharide linked murein units, tetrapeptide corsslinked tetrapeptide (A2pm->D-ala) (middle of chain)  (extracellular space)
   Genes: WP_084324286.1

108. Murein D,D-carboxypeptidase (murein5px4px4p) (periplasm), EC 3.4.16.4
   H2O + Three disacharide linked murein units (pentapeptide crosslinked tetrapeptide (A2pm->D-ala) tetrapeptide corsslinked tetrapeptide (A2pm->D-ala)) (middle of chain) → D-Alanine + Three disacharide linked murein units (tetrapeptide crosslinked tetrapeptide (A2pm->D-ala) & tetrapeptide corsslinked tetrapeptide (A2pm->D-ala)) (middle of chain)  (extracellular space)
   Genes: WP_084324286.1

109. Murein D,D-carboxypeptidase (murein5p5p) (periplasm), EC 3.4.16.4
   H2O + Two linked disacharide pentapeptide murein units (uncrosslinked, middle of chain) → D-Alanine + Two linked disacharide pentapeptide and tetrapeptide murein units (uncrosslinked, middle of chain)  (extracellular space)
   Genes: WP_084324286.1

110. Murein D,D-carboxypeptidase (murein5p4p) (periplasm), EC 3.4.16.4
   H2O + Two linked disacharide pentapeptide and tetrapeptide murein units (uncrosslinked, middle of chain) → D-Alanine + Two linked disacharide tetrapeptide murein units (uncrosslinked, middle of chain)  (extracellular space)
   Genes: WP_084324286.1

111. Murein D,D-carboxypeptidase (murein5p3p) (periplasm), EC 3.4.16.4
   H2O + Two linked disacharide pentapeptide and tripeptide murein units (uncrosslinked, middle of chain) → D-Alanine + Two linked disacharide tetrapeptide and tripeptide murein units (uncrosslinked, middle of chain)  (extracellular space)
   Genes: WP_084324286.1

112. Myo-inositol 1-phosphatase, EC 3.1.3.25
   H2O + 1D-myo-Inositol 1-phosphate → Myo-Inositol + Phosphate  (cytosol)
   Genes: WP_035595285.1 or WP_035600101.1 or WP_051612472.1

113. Undecaprenyl-diphosphatase
   H2O + Undecaprenyl diphosphate → H+ + Phosphate + Undecaprenyl phosphate  (cytosol)
   Genes: WP_035598004.1

114. Undecaprenyl phosphate 4-amino-4-deoxy L-arabinose synthase
   Undecaprenyl phosphate + Uridine 5''-diphospho-{beta}-4-deoxy-4-amino-L-arabinose → Undecaprenyl phosphate-4-amino-4-deoxy-L-arabinose + UDP  (cytosol)
   Genes: WP_051612152.1

115. GDP-mannose phyrophosphatase, EC 3.6.1.21
   GDP-D-mannose + H2O → GMP + 2 H+ + D-Mannose 1-phosphate  (cytosol)

116. Mannose-1-phosphate guanylyltransferase (GDP), EC 2.7.7.22
   GDP + H+ + D-Mannose 1-phosphate → GDP-D-mannose + Phosphate  (cytosol)
   Genes: WP_035593439.1

Genes: WP_035601136.1, WP_035593550.1, WP_035594398.1, WP_035596386.1, WP_035598248.1, WP_035599290.1, WP_035594443.1, WP_035596378.1, WP_035601567.1, WP_051612459.1, WP_035596381.1, WP_035599192.1, WP_035593937.1, WP_084324383.1, WP_035602563.1, WP_035593537.1, WP_035594687.1, WP_035595423.1, WP_035595946.1, WP_035601151.1, WP_051612850.1, WP_035593308.1, WP_035595704.1, WP_035594411.1, WP_035593447.1, WP_035600228.1, WP_035593439.1, WP_084324286.1, WP_035595285.1, WP_035600101.1, WP_051612472.1, WP_035593247.1, WP_035600281.1, WP_035597879.1, WP_035602724.1, WP_035600287.1, WP_035596998.1, WP_035600277.1, WP_035600279.1, WP_035600274.1, WP_035593759.1, WP_035598004.1, WP_035602881.1, WP_035600285.1, WP_051612152.1

Subsystem: Cell Envelope Biosynthesis